A KEGG organism pathway
Organism: Comamonas antarctica (Prokaryotes > Bacteria > Betaproteobacteria > Comamonas)
Derived from the reference map by orthology, which does not show that the pathway is active here.

Reactions
  L-Tryptophan => L-Formylkynurenine. L-Tryptophan + Oxygen <=> L-Formylkynurenine (R00678, EC 1.13.11.11). Catalysed by tryptophan 2,3-dioxygenase: kynA (HUK68_05095).
  L-Formylkynurenine => L-Kynurenine. L-Formylkynurenine + H2O <=> Formate + L-Kynurenine (R01959, EC 3.5.1.9). Catalysed by arylformamidase: kynB (HUK68_05110).
  3-Hydroxy-L-kynurenine => 3-Hydroxyanthranilate. 3-Hydroxy-L-kynurenine + H2O <=> 3-Hydroxyanthranilate + L-Alanine (R02668, EC 3.7.1.3). Catalysed by kynureninase: kynU (HUK68_05105).
  3-Hydroxyanthranilate => Cinnavalininate. 2 3-Hydroxyanthranilate + 4 Oxygen <=> Cinnavalininate + 2 Superoxide + 2 Hydrogen peroxide + 2 H+ (R02670, EC 1.11.1.6). Catalysed by catalase: HUK68_10505, HUK68_21025.
  L-Formylkynurenine => Formylanthranilate. L-Formylkynurenine + H2O <=> Formylanthranilate + L-Alanine (R03936, EC 3.7.1.3). Catalysed by kynureninase: kynU.
  Formylanthranilate => Anthranilate. Formylanthranilate + H2O <=> Formate + Anthranilate (R00988, EC 3.5.1.9). Catalysed by arylformamidase: kynB.
  L-Kynurenine => Anthranilate. L-Kynurenine + H2O <=> Anthranilate + L-Alanine (R00987, EC 3.7.1.3). Catalysed by kynureninase: kynU.
  3-Hydroxykynurenamine => 4,8-Dihydroxyquinoline. 3-Hydroxykynurenamine + Oxygen <=> 4,8-Dihydroxyquinoline + Ammonia + Hydrogen peroxide (R04907, EC 1.4.3.4). Catalysed by monoamine oxidase: HUK68_20430.
  2-Oxoadipate => Glutaryl-CoA. 2-Oxoadipate + CoA + NAD+ <=> Glutaryl-CoA + CO2 + NADH + H+ (R01933, EC 1.2.1.-). Catalysed by dihydrolipoyl dehydrogenase: lpdA (HUK68_08555), HUK68_08805, lpdA (HUK68_09140); 2-oxoglutarate dehydrogenase E2 component (dihydrolipoamide succinyltransferase): odhB (HUK68_08550).
  Glutaryl-CoA => Crotonoyl-CoA. Glutaryl-CoA + Electron-transferring flavoprotein <=> Crotonoyl-CoA + Reduced electron-transferring flavoprotein + CO2 (R02488, EC 1.3.8.6). Catalysed by glutaryl-CoA dehydrogenase: HUK68_04070.
  Crotonoyl-CoA => (S)-3-Hydroxybutanoyl-CoA. (S)-3-Hydroxybutanoyl-CoA <=> Crotonoyl-CoA + H2O (R03026, EC 4.2.1.17). Catalysed by enoyl-CoA hydratase: HUK68_02640.
  Acetoacetyl-CoA => Acetyl-CoA. 2 Acetyl-CoA <=> CoA + Acetoacetyl-CoA (R00238, EC 2.3.1.9). Catalysed by acetyl-CoA C-acetyltransferase: HUK68_04035, HUK68_09550, HUK68_16980, HUK68_19040.
  5-Hydroxy-N-formylkynurenine => 5-Hydroxykynurenine. 5-Hydroxy-N-formylkynurenine + H2O <=> 5-Hydroxykynurenine + Formate (R04911, EC 3.5.1.9). Catalysed by arylformamidase: kynB.
  5-Hydroxykynurenamine => 4,6-Dihydroxyquinoline. 5-Hydroxykynurenamine + H2O + Oxygen <=> 4,6-Dihydroxyquinoline + Ammonia + Hydrogen peroxide + H2O (R04908, EC 1.4.3.4). Catalysed by monoamine oxidase: HUK68_20430.
  Serotonin => 5-Hydroxyindoleacetaldehyde. Serotonin + H2O + Oxygen <=> 5-Hydroxyindoleacetaldehyde + Ammonia + Hydrogen peroxide (R02908, EC 1.4.3.4). Catalysed by monoamine oxidase: HUK68_20430.
  Tryptamine => Indole-3-acetaldehyde. Tryptamine + H2O + Oxygen <=> Indole-3-acetaldehyde + Ammonia + Hydrogen peroxide (R02173, EC 1.4.3.4). Catalysed by monoamine oxidase: HUK68_20430.

The pathway described above: Tryptophan metabolism - Comamonas antarctica
KEGG pathway aant00380
Class: Metabolism > Amino acid metabolism
